Organism: Arabidopsis thaliana
Source: MapMan bin assignment (PLAZA 5.0)

Genes assigned to this bin (1):
- TTN7 (Structural maintenance of chromosomes (SMC) family protein)

MapMan bin: Cell cycle organisation > mitosis and meiosis > sister chromatid separation > cohesin regulator complex > component SMC3/TTN7
Identifier: 13.3.4.1.2
Parent bin: Cell cycle organisation > mitosis and meiosis > sister chromatid separation > cohesin regulator complex
